Organism: Lotus japonicus
Source: MapMan bin assignment (MapMan store resource 543)

Genes assigned to this bin (1):
- lotjagi5g1v0345200

MapMan bin: Secondary metabolism > terpenoids > mevalonate pathway > mevalonate diphosphate decarboxylase
Identifier: 9.1.1.6
Parent bin: Secondary metabolism > terpenoids > mevalonate pathway
